Pathway: Citrate cycle (TCA cycle) - Bosea sp. PAMC 26642
KEGG pathway bop00020
Organism: Bosea sp. PAMC 26642 (Prokaryotes > Bacteria > Alphaproteobacteria > Allobosea)
The steps and any description are KEGG's general ones. This genome's genes are matched to them by orthology.
Class: Metabolism > Carbohydrate metabolism

The citrate cycle (TCA cycle, Krebs cycle) is an important aerobic pathway for the final steps of the oxidation of carbohydrates and fatty acids. The cycle starts with acetyl-CoA, the activated form of acetate, derived from glycolysis and pyruvate oxidation for carbohydrates and from beta oxidation of fatty acids. The two-carbon acetyl group in acetyl-CoA is transferred to the four-carbon compound of oxaloacetate to form the six-carbon compound of citrate. In a series of reactions two carbons in citrate are oxidized to CO2 and the reaction pathway supplies NADH for use in the oxidative phosphorylation and other metabolic processes. The pathway also supplies important precursor metabolites including 2-oxoglutarate. At the end of the cycle the remaining four-carbon part is transformed back to oxaloacetate. According to the genome sequence data, many organisms seem to lack genes for the full cycle, but contain genes for specific segments.

[Citrate cycle (TCA cycle, Krebs cycle) (module M00009, complete in this genome)]
1) Acetyl-CoA + Oxaloacetate <=> Citrate. Citrate + CoA <=> Acetyl-CoA + H2O + Oxaloacetate (R00351, EC 2.3.3.1). Catalysed by citrate synthase: gltA (AXW83_07145).
2) Citrate <=> Isocitrate. Citrate <=> cis-Aconitate + H2O (R01325, EC 4.2.1.3). Catalysed by aconitate hydratase: AXW83_19025. Then: Isocitrate <=> cis-Aconitate + H2O (R01900, EC 4.2.1.3). Catalysed by aconitate hydratase: AXW83_19025. Alternatively: Citrate <=> Isocitrate (R01324, EC 4.2.1.3). Catalysed by aconitate hydratase: AXW83_19025.
3) Isocitrate => 2-Oxoglutarate. Isocitrate + NADP+ <=> Oxalosuccinate + NADPH + H+ (R01899, EC 1.1.1.42). Catalysed by isocitrate dehydrogenase: AXW83_09715. Then: Oxalosuccinate <=> 2-Oxoglutarate + CO2 (R00268, EC 1.1.1.42). Catalysed by isocitrate dehydrogenase: AXW83_09715. Alternatively: Isocitrate + NADP+ <=> 2-Oxoglutarate + CO2 + NADPH + H+ (R00267, EC 1.1.1.42). Catalysed by isocitrate dehydrogenase: AXW83_09715.
4) 2-Oxoglutarate + Enzyme N6-(lipoyl)lysine => [Dihydrolipoyllysine-residue succinyltransferase] S-succinyldihydrolipoyllysine. 2-Oxoglutarate + Thiamin diphosphate <=> 3-Carboxy-1-hydroxypropyl-ThPP + CO2 (R00621, EC 1.2.4.2). Catalysed by 2-oxoglutarate dehydrogenase E1 component: sucA (AXW83_16100). Then: 3-Carboxy-1-hydroxypropyl-ThPP + Enzyme N6-(lipoyl)lysine <=> [Dihydrolipoyllysine-residue succinyltransferase] S-succinyldihydrolipoyllysine + Thiamin diphosphate (R03316, EC 1.2.4.2). Catalysed by 2-oxoglutarate dehydrogenase E1 component: sucA. Alternatively: 2-Oxoglutarate + Enzyme N6-(lipoyl)lysine <=> [Dihydrolipoyllysine-residue succinyltransferase] S-succinyldihydrolipoyllysine + CO2 (R01700, EC 1.2.4.2). Catalysed by 2-oxoglutarate dehydrogenase E1 component: sucA.
5) [Dihydrolipoyllysine-residue succinyltransferase] S-succinyldihydrolipoyllysine <=> Succinyl-CoA + Enzyme N6-(dihydrolipoyl)lysine. Succinyl-CoA + Enzyme N6-(dihydrolipoyl)lysine <=> CoA + [Dihydrolipoyllysine-residue succinyltransferase] S-succinyldihydrolipoyllysine (R02570, EC 2.3.1.61). Catalysed by 2-oxoglutarate dehydrogenase E2 component (dihydrolipoamide succinyltransferase): AXW83_16105.
6) Enzyme N6-(dihydrolipoyl)lysine <=> Enzyme N6-(lipoyl)lysine. Enzyme N6-(dihydrolipoyl)lysine + NAD+ <=> Enzyme N6-(lipoyl)lysine + NADH + H+ (R07618, EC 1.8.1.4). Catalysed by dihydrolipoyl dehydrogenase: AXW83_07545, AXW83_16120.
7) Succinyl-CoA <=> Succinate. ATP + Succinate + CoA <=> ADP + Orthophosphate + Succinyl-CoA (R00405, EC 6.2.1.5). Catalysed by succinyl-CoA synthetase alpha subunit: AXW83_16095; succinyl-CoA synthetase beta subunit: sucC (AXW83_16090).
8) Succinate <=> Fumarate. Quinone + Succinate <=> Hydroquinone + Fumarate (R02164, EC 1.3.5.1). Catalysed by succinate dehydrogenase flavoprotein subunit: AXW83_18700; succinate dehydrogenase iron-sulfur subunit: AXW83_18710; succinate dehydrogenase cytochrome b subunit: AXW83_18690; succinate dehydrogenase membrane anchor subunit: AXW83_18695.
9) Fumarate <=> (S)-Malate. (S)-Malate <=> Fumarate + H2O (R01082, EC 4.2.1.2). Catalysed by fumarate hydratase, class I: AXW83_25005; fumarate hydratase, class II: AXW83_10180.
10) (S)-Malate <=> Oxaloacetate. (S)-Malate + NAD+ <=> Oxaloacetate + NADH + H+ (R00342, EC 1.1.1.37). Catalysed by malate dehydrogenase: AXW83_16085.

[Pyruvate oxidation, pyruvate => acetyl-CoA (module M00307, complete in this genome)]
1) Pyruvate + Thiamin diphosphate => 2-(alpha-Hydroxyethyl)thiamine diphosphate. Pyruvate + Thiamin diphosphate <=> 2-(alpha-Hydroxyethyl)thiamine diphosphate + CO2 (R00014, EC 1.2.4.1). Catalysed by pyruvate dehydrogenase E1 component subunit alpha: AXW83_07565; pyruvate dehydrogenase E1 component subunit beta: AXW83_07560; pyruvate dehydrogenase E1 component: AXW83_18780.
2) 2-(alpha-Hydroxyethyl)thiamine diphosphate + Enzyme N6-(lipoyl)lysine <=> [Dihydrolipoyllysine-residue acetyltransferase] S-acetyldihydrolipoyllysine + Thiamin diphosphate (R03270, EC 1.2.4.1). Catalysed by pyruvate dehydrogenase E1 component subunit alpha: AXW83_07565; pyruvate dehydrogenase E1 component subunit beta: AXW83_07560; pyruvate dehydrogenase E1 component: AXW83_18780.
3) [Dihydrolipoyllysine-residue acetyltransferase] S-acetyldihydrolipoyllysine <=> Acetyl-CoA + Enzyme N6-(dihydrolipoyl)lysine. Acetyl-CoA + Enzyme N6-(dihydrolipoyl)lysine <=> CoA + [Dihydrolipoyllysine-residue acetyltransferase] S-acetyldihydrolipoyllysine (R02569, EC 2.3.1.12). Catalysed by pyruvate dehydrogenase E2 component (dihydrolipoyllysine-residue acetyltransferase): AXW83_07555.
* Alternative to steps 1-3: Pyruvate => Acetyl-CoA. Pyruvate + CoA + NAD+ <=> Acetyl-CoA + CO2 + NADH + H+ (R00209, EC 1.2.1.104). Catalysed by pyruvate dehydrogenase E1 component subunit alpha: AXW83_07565; pyruvate dehydrogenase E1 component subunit beta: AXW83_07560; pyruvate dehydrogenase E1 component: AXW83_18780; dihydrolipoyl dehydrogenase: AXW83_07545, AXW83_16120; pyruvate dehydrogenase E2 component (dihydrolipoyllysine-residue acetyltransferase): AXW83_07555. Alternatively: 2 Reduced ferredoxin + Acetyl-CoA + CO2 + 2 H+ <=> 2 Oxidized ferredoxin + Pyruvate + CoA (R01196, EC 1.2.7.1). Catalysed by pyruvate-ferredoxin/flavodoxin oxidoreductase: AXW83_04655. Alternatively: Pyruvate + CoA + Oxidized flavodoxin <=> Acetyl-CoA + CO2 + Reduced flavodoxin (R10866, EC 1.2.8.1). Catalysed by pyruvate-ferredoxin/flavodoxin oxidoreductase: AXW83_04655.
4) Enzyme N6-(dihydrolipoyl)lysine <=> Enzyme N6-(lipoyl)lysine. Reaction R07618 (AXW83_07545, AXW83_16120), as in step 6 of module M00009.

[Further reactions]
* Oxaloacetate => Phosphoenolpyruvate. ATP + Oxaloacetate <=> ADP + Phosphoenolpyruvate + CO2 (R00341, EC 4.1.1.49). Catalysed by phosphoenolpyruvate carboxykinase (ATP): AXW83_20770.

[Compounds on the reference map, across all species]
Pyruvate; Acetyl-CoA; 2-Oxoglutarate; Oxaloacetate; Succinate; Thiamin diphosphate; Phosphoenolpyruvate; Succinyl-CoA; Fumarate; (S)-Malate; Citrate; Isocitrate; cis-Aconitate; 2-(alpha-Hydroxyethyl)thiamine diphosphate; Oxalosuccinate; 3-Carboxy-1-hydroxypropyl-ThPP; Enzyme N6-(lipoyl)lysine; Enzyme N6-(dihydrolipoyl)lysine; [Dihydrolipoyllysine-residue succinyltransferase] S-succinyldihydrolipoyllysine; [Dihydrolipoyllysine-residue acetyltransferase] S-acetyldihydrolipoyllysine

[Modules complete in this genome]
* Citrate cycle, first carbon oxidation, oxaloacetate => 2-oxoglutarate (M00010)
* Citrate cycle, second carbon oxidation, 2-oxoglutarate => oxaloacetate (M00011)
* Gluconeogenesis, oxaloacetate => fructose-6P (M00003)
* Citrate cycle (TCA cycle, Krebs cycle) (M00009)
* Pyruvate oxidation, pyruvate => acetyl-CoA (M00307)

[Related pathways]
* Glycolysis / Gluconeogenesis; Ascorbate and aldarate metabolism; Fatty acid biosynthesis; Fatty acid degradation; Oxidative phosphorylation; Arginine biosynthesis; Alanine, aspartate and glutamate metabolism; Valine, leucine and isoleucine degradation; Tyrosine metabolism; D-Amino acid metabolism; Glyoxylate and dicarboxylate metabolism
